FAD biosynthesis in Streptomyces inhibens

Class: Cofactor biosynthesis. Proteins placed by automatic annotation (unreviewed entries).

Sub-pathway: FAD from FMN
Step 1 of 1: FAD synthase (EC 2.7.7.2); riboflavin kinase (EC 2.7.1.26). Genes: DY245_34385 (A0A371PUH1)
  FMN + ATP + H(+) = FAD + diphosphate [RHEA:17237]
  riboflavin + ATP = FMN + ADP + H(+) [RHEA:14357]
